IMP biosynthesis via de novo pathway in Paramagnetospirillum kuznetsovii

Class: Purine metabolism. Proteins placed by automatic annotation (unreviewed entries).

Sub-pathway: IMP from 5-formamido-1-(5-phospho-D-ribosyl)imidazole-4-carboxamide
Step 1 of 1: IMP cyclohydrolase (EC 3.5.4.10); phosphoribosylaminoimidazolecarboxamide formyltransferase (EC 2.1.2.3). Genes: purH (CU669_00495, A0A364P2T3)
  IMP + H2O = 5-formamido-1-(5-phospho-D-ribosyl)imidazole-4-carboxamide [RHEA:18445]
  (6R)-10-formyltetrahydrofolate + 5-amino-1-(5-phospho-beta-D-ribosyl)imidazole-4-carboxamide = 5-formamido-1-(5-phospho-D-ribosyl)imidazole-4-carboxamide + (6S)-5,6,7,8-tetrahydrofolate [RHEA:22192]

Sub-pathway: N(1)-(5-phospho-D-ribosyl)glycinamide from 5-phospho-alpha-D-ribose 1-diphosphate
Step 1 of 2: amidophosphoribosyltransferase (EC 2.4.2.14). Genes: purF (CU669_08665, A0A364NYQ3)
  5-phospho-beta-D-ribosylamine + L-glutamate + diphosphate = 5-phospho-alpha-D-ribose 1-diphosphate + L-glutamine + H2O [RHEA:14905]
Step 2 of 2: phosphoribosylamine--glycine ligase (EC 6.3.4.13). Genes: purD (CU669_12135, A0A364NXA2)
  5-phospho-beta-D-ribosylamine + glycine + ATP = N(1)-(5-phospho-beta-D-ribosyl)glycinamide + ADP + phosphate + H(+) [RHEA:17453]

Sub-pathway: N(2)-formyl-N(1)-(5-phospho-D-ribosyl)glycinamide from N(1)-(5-phospho-D-ribosyl)glycinamide (10-formyl THF route)
Step 1 of 1: phosphoribosylglycinamide formyltransferase 1 (EC 2.1.2.2). Genes: purN (CU669_14910, A0A364NVD8)
  N(1)-(5-phospho-beta-D-ribosyl)glycinamide + (6R)-10-formyltetrahydrofolate = N(2)-formyl-N(1)-(5-phospho-beta-D-ribosyl)glycinamide + (6S)-5,6,7,8-tetrahydrofolate + H(+) [RHEA:15053]

Sub-pathway: 5-amino-1-(5-phospho-D-ribosyl)imidazole from N(2)-formyl-N(1)-(5-phospho-D-ribosyl)glycinamide
Step 1 of 2: phosphoribosylformylglycinamidine synthase (EC 6.3.5.3). Genes: purL (CU669_14340, A0A364NW79), purS (CU669_14095, A0A364NWD3)
  N(2)-formyl-N(1)-(5-phospho-beta-D-ribosyl)glycinamide + L-glutamine + ATP + H2O = 2-formamido-N(1)-(5-O-phospho-beta-D-ribosyl)acetamidine + L-glutamate + ADP + phosphate + H(+) [RHEA:17129]
Step 1 of 2: phosphoribosylformylglycinamidine synthase (EC 6.3.5.3); glutaminase (EC 3.5.1.2). Genes: purQ (CU669_14335, A0A364NWB6)
  N(2)-formyl-N(1)-(5-phospho-beta-D-ribosyl)glycinamide + L-glutamine + ATP + H2O = 2-formamido-N(1)-(5-O-phospho-beta-D-ribosyl)acetamidine + L-glutamate + ADP + phosphate + H(+) [RHEA:17129]
  L-glutamine + H2O = L-glutamate + NH4(+) [RHEA:15889]
Step 2 of 2: phosphoribosylformylglycinamidine cyclo-ligase (EC 6.3.3.1). Genes: purM (CU669_14895, A0A364NVL4)
  2-formamido-N(1)-(5-O-phospho-beta-D-ribosyl)acetamidine + ATP = 5-amino-1-(5-phospho-beta-D-ribosyl)imidazole + ADP + phosphate + H(+) [RHEA:23032]

Sub-pathway: 5-amino-1-(5-phospho-D-ribosyl)imidazole-4-carboxylate from 5-amino-1-(5-phospho-D-ribosyl)imidazole (N5-CAIR route)
Step 1 of 2: 5-(carboxyamino)imidazole ribonucleotide synthase (EC 6.3.4.18). Genes: purK (CU669_14725, A0A364NW31)
  5-amino-1-(5-phospho-beta-D-ribosyl)imidazole + hydrogencarbonate + ATP = 5-carboxyamino-1-(5-phospho-D-ribosyl)imidazole + ADP + phosphate + 2 H(+) [RHEA:19317]
Step 2 of 2: 5-(carboxyamino)imidazole ribonucleotide mutase (EC 5.4.99.18). Genes: purE (CU669_14730, A0A364NVU4)
  5-carboxyamino-1-(5-phospho-D-ribosyl)imidazole + H(+) = 5-amino-1-(5-phospho-D-ribosyl)imidazole-4-carboxylate [RHEA:13193]

Sub-pathway: 5-amino-1-(5-phospho-D-ribosyl)imidazole-4-carboxamide from 5-amino-1-(5-phospho-D-ribosyl)imidazole-4-carboxylate
Step 1 of 2: phosphoribosylaminoimidazolesuccinocarboxamide synthase (EC 6.3.2.6). Genes: purC (CU669_14100, A0A364NWB7)
  5-amino-1-(5-phospho-D-ribosyl)imidazole-4-carboxylate + L-aspartate + ATP = (2S)-2-[5-amino-1-(5-phospho-beta-D-ribosyl)imidazole-4-carboxamido]succinate + ADP + phosphate + 2 H(+) [RHEA:22628]
Step 2 of 2: adenylosuccinate lyase (EC 4.3.2.2). Genes: CU669_08940 (A0A364NYX1)
  N(6)-(1,2-dicarboxyethyl)-AMP = fumarate + AMP [RHEA:16853]
  (2S)-2-[5-amino-1-(5-phospho-beta-D-ribosyl)imidazole-4-carboxamido]succinate = 5-amino-1-(5-phospho-beta-D-ribosyl)imidazole-4-carboxamide + fumarate [RHEA:23920]

Sub-pathway: formate from 10-formyl-5,6,7,8-tetrahydrofolate
Step 1 of 1: formyltetrahydrofolate deformylase (EC 3.5.1.10). Genes: purU (CU669_10015, A0A364NY96)
  (6R)-10-formyltetrahydrofolate + H2O = (6S)-5,6,7,8-tetrahydrofolate + formate + H(+) [RHEA:19833]
